Pathway: Ether lipid metabolism - Osmerus eperlanus (European smelt)
KEGG pathway oep00565
Organism: Osmerus eperlanus (European smelt) (Eukaryotes > Animals > Fishes > other Teleostei)
Projected from a reference pathway through KEGG orthologs, so not all of it need apply to this organism.
Class: Metabolism > Lipid metabolism

[Sulfoglycolipids biosynthesis, ceramide/1-alkyl-2-acylglycerol => sulfatide/seminolipid (module M00067, complete in this genome)]
1) N-Acylsphingosine => Galactosylceramide. UDP-alpha-D-galactose + N-Acylsphingosine <=> UDP + Galactosylceramide (R01500, EC 2.4.1.47). Catalysed by ceramide galactosyltransferase: ugt8 (134033613).
2) Galactosylceramide => Sulfatide. 3'-Phosphoadenylyl sulfate + Galactosylceramide <=> Adenosine 3',5'-bisphosphate + Sulfatide (R04017, EC 2.8.2.11). Catalysed by galactosylceramide sulfotransferase: gal3st1a (134015352), gal3st1b (134034276).
3) New starting compound: 1-Alkyl-2-acylglycerol => Galactosyl-1-alkyl-2-acylglycerol. 1-Alkyl-2-acylglycerol + UDP-alpha-D-galactose <=> Galactosyl-1-alkyl-2-acylglycerol + UDP (R10804, EC 2.4.1.47). Catalysed by ceramide galactosyltransferase: ugt8.
4) Galactosyl-1-alkyl-2-acylglycerol => Seminolipid. 3'-Phosphoadenylyl sulfate + Galactosyl-1-alkyl-2-acylglycerol <=> Adenosine 3',5'-bisphosphate + Seminolipid (R10805, EC 2.8.2.11). Catalysed by galactosylceramide sulfotransferase: gal3st1a, gal3st1b.

[Further reactions]
* 1-(1-Alkenyl)-sn-glycero-3-phosphocholine => sn-Glycero-3-phosphocholine. 1-(1-Alkenyl)-sn-glycero-3-phosphocholine + H2O <=> Aldehyde + sn-Glycero-3-phosphocholine (R02745, EC 3.3.2.2). Catalysed by alkenylglycerophosphocholine hydrolase: tmem86a (134021317), tmem86b (134038895).
* sn-Glycero-3-phosphoethanolamine => 1-(1-Alkenyl)-sn-glycero-3-phosphoethanolamine. 1-(1-Alkenyl)-sn-glycero-3-phosphoethanolamine + H2O <=> Aldehyde + sn-Glycero-3-phosphoethanolamine (R03415, EC 3.3.2.2). Catalysed by alkenylglycerophosphocholine hydrolase: tmem86a, tmem86b.
* 1-(1-Alkenyl)-sn-glycero-3-phosphoethanolamine => O-1-Alk-1-enyl-2-acyl-sn-glycero-3-phosphoethanolamine. Acyl-CoA + 1-(1-Alkenyl)-sn-glycero-3-phosphoethanolamine <=> CoA + O-1-Alk-1-enyl-2-acyl-sn-glycero-3-phosphoethanolamine (R04413, EC 2.3.1.121). Catalysed by lysophospholipid acyltransferase: lpcat4 (134009582).
* O-1-Alk-1-enyl-2-acyl-sn-glycero-3-phosphoethanolamine => 1-(1-Alkenyl)-sn-glycero-3-phosphoethanolamine. O-1-Alk-1-enyl-2-acyl-sn-glycero-3-phosphoethanolamine + H2O <=> 1-(1-Alkenyl)-sn-glycero-3-phosphoethanolamine + Carboxylate (R07379, EC 3.1.1.4). Catalysed by secretory phospholipase A2: 134008462, 134012137, 134015408, proca1 (134028827); phospholipase B1, membrane-associated: si:dkey-177p2.18 (134024766), 134025153, 134026648, 134026826; cytosolic phospholipase A2: 134008055, pla2g4ab (134013098), 134022212; calcium-independent phospholipase A2: pla2g6 (134016413); HRAS-like suppressor 3: 134032202, 134040021.
* 1-(1-Alkenyl)-sn-glycero-3-phosphoethanolamine => 1-(1-Alkenyl)-sn-glycerol. 1-(1-Alkenyl)-sn-glycero-3-phosphoethanolamine + H2O <=> 1-(1-Alkenyl)-sn-glycerol + Ethanolamine phosphate (R07380, EC 3.1.4.-). Catalysed by ectonucleotide pyrophosphatase/phosphodiesterase family member 6: enpp6 (134032479).
* 1-(1-Alkenyl)-sn-glycero-3-phosphoethanolamine => 1-(1-Alkenyl)-sn-glycero-3-phosphate. 1-(1-Alkenyl)-sn-glycero-3-phosphoethanolamine + H2O <=> 1-(1-Alkenyl)-sn-glycero-3-phosphate + Ethanolamine (R07388, EC 3.1.4.39). Catalysed by ectonucleotide pyrophosphatase/phosphodiesterase family member 2: enpp2 (134022980), 134040900; lysophospholipase D: gdpd3a (134013616), gdpd1 (134029624).
* O-1-Alk-1-enyl-2-acyl-sn-glycero-3-phosphoethanolamine <=> 1-Alkenyl-2-acylglycerol. O-1-Alk-1-enyl-2-acyl-sn-glycero-3-phosphoethanolamine + CMP <=> 1-Alkenyl-2-acylglycerol + CDP-ethanolamine (R07384, EC 2.7.8.1). Catalysed by ethanolaminephosphotransferase: selenoi (134025092); choline/ethanolamine phosphotransferase: cept1b (134007763), 134019351.
* O-1-Alk-1-enyl-2-acyl-sn-glycero-3-phosphoethanolamine => 2-Acyl-1-(1-alkenyl)-sn-glycero-3-phosphate. O-1-Alk-1-enyl-2-acyl-sn-glycero-3-phosphoethanolamine + H2O <=> 2-Acyl-1-(1-alkenyl)-sn-glycero-3-phosphate + Ethanolamine (R07385, EC 3.1.4.4). Catalysed by phospholipase D1/2: pld1a (134026443), pld1b (134034651), pld2 (134039866); phospholipase D3/4: 134026934, pld3 (134029514).
* 1-Alkyl-2-acetyl-sn-glycerol => 2-Acetyl-1-alkyl-sn-glycero-3-phosphocholine. CDP-choline + 1-Alkyl-2-acetyl-sn-glycerol <=> CMP + 2-Acetyl-1-alkyl-sn-glycero-3-phosphocholine (R04321, EC 2.7.8.2). Catalysed by diacylglycerol cholinephosphotransferase: chpt1 (134037356); choline/ethanolamine phosphotransferase: cept1b, 134019351.
* 2-Acetyl-1-alkyl-sn-glycero-3-phosphocholine => 1-Organyl-2-lyso-sn-glycero-3-phosphocholine. 2-Acetyl-1-alkyl-sn-glycero-3-phosphocholine + H2O <=> 1-Organyl-2-lyso-sn-glycero-3-phosphocholine + Acetate (R04452, EC 3.1.1.47). Catalysed by platelet-activating factor acetylhydrolase: pla2g7 (134024462); platelet-activating factor acetylhydrolase IB subunit alpha: pafah1b1a (134028915), 134039353; platelet-activating factor acetylhydrolase IB subunit beta/gamma: pafah1b2 (134013772), pafah1b3 (134023505).
* 1-Organyl-2-lyso-sn-glycero-3-phosphocholine => 2-Acetyl-1-alkyl-sn-glycero-3-phosphocholine. Acetyl-CoA + 1-Organyl-2-lyso-sn-glycero-3-phosphocholine <=> CoA + 2-Acetyl-1-alkyl-sn-glycero-3-phosphocholine (R03437, EC 2.3.1.67). Catalysed by lysophosphatidylcholine acyltransferase / lyso-PAF acetyltransferase: lpcat1 (134007050), 134023246, lpcat2 (134028027); lysophospholipid acyltransferase: lpcat4.
* 1-Organyl-2-lyso-sn-glycero-3-phosphocholine => 1-Radyl-2-acyl-sn-glycero-3-phosphocholine. Acyl-CoA + 1-Organyl-2-lyso-sn-glycero-3-phosphocholine <=> CoA + 1-Radyl-2-acyl-sn-glycero-3-phosphocholine (R03438, EC 2.3.1.23). Catalysed by lysophosphatidylcholine acyltransferase / lyso-PAF acetyltransferase: lpcat1, 134023246, lpcat2.
* 1-Radyl-2-acyl-sn-glycero-3-phosphocholine => 1-Organyl-2-lyso-sn-glycero-3-phosphocholine. 1-Radyl-2-acyl-sn-glycero-3-phosphocholine + H2O <=> 1-Organyl-2-lyso-sn-glycero-3-phosphocholine + Carboxylate (R07387, EC 3.1.1.4). Catalysed by secretory phospholipase A2: 134008462, 134012137, 134015408, proca1; phospholipase B1, membrane-associated: si:dkey-177p2.18, 134025153, 134026648, 134026826; cytosolic phospholipase A2: 134008055, pla2g4ab, 134022212; calcium-independent phospholipase A2: pla2g6; HRAS-like suppressor 3: 134032202, 134040021.
* 2-Acyl-1-alkyl-sn-glycero-3-phosphate => 1-Alkyl-2-acylglycerol. 2-Acyl-1-alkyl-sn-glycero-3-phosphate + H2O <=> 1-Alkyl-2-acylglycerol + Orthophosphate (R04162, EC 3.1.3.4). Catalysed by phospholipid phosphatase: ppap2d (134010380), plpp3 (134010925), 134012022, plpp2b (134012860), 134026841, plpp1a (134033801), 134036033.
* 1-Alkyl-2-acylglycerol => 1-Alkyl-2-acylglycerophosphoethanolamine. CDP-ethanolamine + 1-Alkyl-2-acylglycerol <=> CMP + 1-Alkyl-2-acylglycerophosphoethanolamine (R06364, EC 2.7.8.1). Catalysed by ethanolaminephosphotransferase: selenoi; choline/ethanolamine phosphotransferase: cept1b, 134019351.
* 1-Alkyl-2-acylglycerophosphoethanolamine => O-1-Alk-1-enyl-2-acyl-sn-glycero-3-phosphoethanolamine. 1-Alkyl-2-acylglycerophosphoethanolamine + 2 Ferrocytochrome b5 + Oxygen + 2 H+ <=> O-1-Alk-1-enyl-2-acyl-sn-glycero-3-phosphoethanolamine + 2 Ferricytochrome b5 + 2 H2O (R04571, EC 1.14.19.77). Catalysed by plasmanylethanolamine desaturase: peds1b (134018772), peds1a (134021330).
* 1-Alkyl-2-acylglycerol => 1-Radyl-2-acyl-sn-glycero-3-phosphocholine. 1-Alkyl-2-acylglycerol + CDP-choline <=> 1-Radyl-2-acyl-sn-glycero-3-phosphocholine + CMP (R07389, EC 2.7.8.2). Catalysed by diacylglycerol cholinephosphotransferase: chpt1; choline/ethanolamine phosphotransferase: cept1b, 134019351.
* Acylglycerone phosphate => O-Alkylglycerone phosphate. Acylglycerone phosphate + Long-chain alcohol <=> O-Alkylglycerone phosphate + Long-chain acid anion (R04311, EC 2.5.1.26). Catalysed by alkyldihydroxyacetonephosphate synthase: agps (134017819).

[Modules complete in this genome]
* Sulfoglycolipids biosynthesis, ceramide/1-alkyl-2-acylglycerol => sulfatide/seminolipid (M00067)
